# Lysine biosynthesis - Planococcus shixiaomingii
KEGG pathway pshx00300
Organism: Planococcus shixiaomingii (Prokaryotes > Bacteria > Bacilli > Planococcus)
The steps and any description are KEGG's general ones. This genome's genes are matched to them by orthology.
Only part of this genome's gene assignments is listed here.
Class: Metabolism > Amino acid metabolism

Lysine biosynthesis, acetyl-DAP pathway, aspartate => lysine (module M00525, complete in this genome):
1. L-Aspartate => 4-Phospho-L-aspartate. ATP + L-Aspartate <=> ADP + 4-Phospho-L-aspartate (R00480, EC 2.7.2.4). Catalysed by aspartate kinase: QWY21_07655, QWY21_14135.
2. 4-Phospho-L-aspartate => L-Aspartate 4-semialdehyde. L-Aspartate 4-semialdehyde + Orthophosphate + NADP+ <=> 4-Phospho-L-aspartate + NADPH + H+ (R02291, EC 1.2.1.11). Catalysed by aspartate-semialdehyde dehydrogenase: QWY21_12565.
3. L-Aspartate 4-semialdehyde => (2S,4S)-4-Hydroxy-2,3,4,5-tetrahydrodipicolinate. L-Aspartate 4-semialdehyde + Pyruvate <=> (2S,4S)-4-Hydroxy-2,3,4,5-tetrahydrodipicolinate + H2O (R10147, EC 4.3.3.7). Catalysed by 4-hydroxy-tetrahydrodipicolinate synthase: dapA (QWY21_17195).
4. (2S,4S)-4-Hydroxy-2,3,4,5-tetrahydrodipicolinate => 2,3,4,5-Tetrahydrodipicolinate. 2,3,4,5-Tetrahydrodipicolinate + NAD+ + H2O <=> (2S,4S)-4-Hydroxy-2,3,4,5-tetrahydrodipicolinate + NADH + H+ (R04198, EC 1.17.1.8). Catalysed by 4-hydroxy-tetrahydrodipicolinate reductase: dapB (QWY21_11815). Alternatively: 2,3,4,5-Tetrahydrodipicolinate + NADP+ + H2O <=> (2S,4S)-4-Hydroxy-2,3,4,5-tetrahydrodipicolinate + NADPH + H+ (R04199, EC 1.17.1.8). Catalysed by 4-hydroxy-tetrahydrodipicolinate reductase: dapB.
5. 2,3,4,5-Tetrahydrodipicolinate => N-Acetyl-L-2-amino-6-oxopimelate. 2,3,4,5-Tetrahydrodipicolinate + Acetyl-CoA + H2O <=> N-Acetyl-L-2-amino-6-oxopimelate + CoA (R04364, EC 2.3.1.89). Catalysed by tetrahydrodipicolinate N-acetyltransferase: dapD (QWY21_13485).
6. N-Acetyl-L-2-amino-6-oxopimelate => N6-Acetyl-LL-2,6-diaminoheptanedioate. N6-Acetyl-LL-2,6-diaminoheptanedioate + 2-Oxoglutarate <=> N-Acetyl-L-2-amino-6-oxopimelate + L-Glutamate (R04467, EC 2.6.1.-). Catalysed by aminotransferase: QWY21_15395.
7. N6-Acetyl-LL-2,6-diaminoheptanedioate <=> LL-2,6-Diaminoheptanedioate. N6-Acetyl-LL-2,6-diaminoheptanedioate + H2O <=> Acetate + LL-2,6-Diaminoheptanedioate (R02733, EC 3.5.1.47). Catalysed by N-acetyldiaminopimelate deacetylase: QWY21_13480.
8. LL-2,6-Diaminoheptanedioate <=> meso-2,6-Diaminoheptanedioate (R02735, EC 5.1.1.7). Catalysed by diaminopimelate epimerase: dapF (QWY21_11450).
9. meso-2,6-Diaminoheptanedioate => L-Lysine. meso-2,6-Diaminoheptanedioate <=> L-Lysine + CO2 (R00451, EC 4.1.1.20). Catalysed by diaminopimelate decarboxylase: lysA (QWY21_12080).

Further reactions:
* N-Succinyl-LL-2,6-diaminoheptanedioate => LL-2,6-Diaminoheptanedioate. N-Succinyl-LL-2,6-diaminoheptanedioate + H2O <=> Succinate + LL-2,6-Diaminoheptanedioate (R02734, EC 3.5.1.18). Catalysed by succinyl-diaminopimelate desuccinylase: QWY21_03635, QWY21_05310, pepV (QWY21_07055).
* meso-2,6-Diaminoheptanedioate => UDP-N-acetylmuramoyl-L-alanyl-gamma-D-glutamyl-meso-2,6-diaminopimelate. ATP + UDP-N-acetylmuramoyl-L-alanyl-D-glutamate + meso-2,6-Diaminoheptanedioate <=> ADP + Orthophosphate + UDP-N-acetylmuramoyl-L-alanyl-gamma-D-glutamyl-meso-2,6-diaminopimelate (R02788, EC 6.3.2.13). Catalysed by UDP-N-acetylmuramoyl-L-alanyl-D-glutamate--2,6-diaminopimelate ligase: QWY21_02155, QWY21_10080.
* UDP-N-acetylmuramoyl-L-alanyl-gamma-D-glutamyl-meso-2,6-diaminopimelate => UDP-N-acetylmuramoyl-L-alanyl-D-glutamyl-6-carboxy-L-lysyl-D-alanyl-D-alanine. ATP + UDP-N-acetylmuramoyl-L-alanyl-gamma-D-glutamyl-meso-2,6-diaminopimelate + D-Alanyl-D-alanine <=> ADP + Orthophosphate + UDP-N-acetylmuramoyl-L-alanyl-D-glutamyl-6-carboxy-L-lysyl-D-alanyl-D-alanine (R04617, EC 6.3.2.10). Catalysed by UDP-N-acetylmuramoyl-tripeptide--D-alanyl-D-alanine ligase: murF (QWY21_02725).
* L-Homoserine <=> L-Aspartate 4-semialdehyde. L-Homoserine + NAD+ <=> L-Aspartate 4-semialdehyde + NADH + H+ (R01773, EC 1.1.1.3). Catalysed by homoserine dehydrogenase: QWY21_14130.
* L-Homoserine <=> L-Aspartate 4-semialdehyde. L-Homoserine + NADP+ <=> L-Aspartate 4-semialdehyde + NADPH + H+ (R01775, EC 1.1.1.3). Catalysed by homoserine dehydrogenase: QWY21_14130.

Modules complete in this genome:
* Lysine biosynthesis, acetyl-DAP pathway, aspartate => lysine (M00525)
